Cell cycle organisation > mitosis and meiosis > metaphase to anaphase transition > Anaphase-Promoting Complex/Cyclosome (APC/C)-dependent ubiquitination > regulatory protein (OSD1/UVI4)
Brassica napus, MapMan bin assignment (PLAZA 5.0)

Identifier: 13.3.3.1.5
Parent bin: Cell cycle organisation > mitosis and meiosis > metaphase to anaphase transition > Anaphase-Promoting Complex/Cyclosome (APC/C)-dependent ubiquitination

Genes assigned to this bin (8):
A05p02800, A09p50720, C03p27180, C03p27190, C04p03390, C04p28750, C07p14610, C08p33430
